Pyridoxine 5'-phosphate biosynthesis in Niveispirillum lacus

Class: Cofactor biosynthesis. Proteins placed by automatic annotation (unreviewed entries).

Sub-pathway: pyridoxine 5'-phosphate from D-erythrose 4-phosphate
Step 4 of 5: 4-hydroxythreonine-4-phosphate dehydrogenase (EC 1.1.1.262). Genes: pdxA (CHU95_00630, A0A255ZA13)
  4-(phosphooxy)-L-threonine + NAD(+) = 3-amino-2-oxopropyl phosphate + CO2 + NADH [RHEA:32275]
Step 5 of 5: pyridoxine 5'-phosphate synthase (EC 2.6.99.2). Genes: pdxJ (CHU95_18245, A0A255YU18)
  3-amino-2-oxopropyl phosphate + 1-deoxy-D-xylulose 5-phosphate = pyridoxine 5'-phosphate + phosphate + 2 H2O + H(+) [RHEA:15265]
